Organism: Streptococcus penaeicida. Proteins placed by automatic annotation (unreviewed entries).

Sub-pathway: D-glyceraldehyde 3-phosphate and glycerone phosphate from D-tagatose 6-phosphate
Step 1 of 2: tagatose-6-phosphate kinase (EC 2.7.1.144). Genes: AT575_02740 (A0A2N8LDB7), AT575_01625 (A0A2N8LDX0)
  D-tagatofuranose 6-phosphate + ATP = D-tagatofuranose 1,6-bisphosphate + ADP + H(+) [RHEA:12420]
Step 2 of 2: tagatose-bisphosphate aldolase (EC 4.1.2.40). Genes: lacD (AT575_01550, A0A2N8LDW2), lacD (AT575_01225, A0A2N8LE78)
  D-tagatofuranose 1,6-bisphosphate = D-glyceraldehyde 3-phosphate + dihydroxyacetone phosphate [RHEA:22948]

Pathway: D-tagatose 6-phosphate degradation (carbohydrate metabolism) in Streptococcus penaeicida.
